Exopolysaccharide biosynthesis - Glutamicibacter halophytocola
KEGG pathway gar00543
Organism: Glutamicibacter halophytocola (Prokaryotes > Bacteria > Actinomycetota > Glutamicibacter)
Derived from the reference map by orthology, which does not show that the pathway is active here.
Class: Metabolism > Glycan biosynthesis and metabolism

Genes:
  AOZ07_06595: UDP-N-acetylmuramyl pentapeptide phosphotransferase [K02851; EC 2.7.8.33, 2.7.8.35]
  AOZ07_16190: glucosaminyltransferase [K11936; EC 2.4.1.-]
  AOZ07_17055: hydrolase [K11936; EC 2.4.1.-]
  AOZ07_08080: serine acetyltransferase [K00640; EC 2.3.1.30]
  AOZ07_07530: glycosyl transferase family 2 [K16557; EC 2.4.-.-]
